A KEGG organism pathway
Organism: Methyloceanibacter caenitepidi (Prokaryotes > Bacteria > Alphaproteobacteria > Methyloceanibacter)
Projected from a reference pathway through KEGG orthologs, so not all of it need apply to this organism.
Only part of this genome's gene assignments is listed here.

Reactions
- 3-Cyano-L-alanine => gamma-Glutamyl-beta-cyanoalanine. 3-Cyano-L-alanine + L-Glutamate <=> gamma-Glutamyl-beta-cyanoalanine + H2O (R03970, EC 2.3.2.2). Catalysed by gamma-glutamyltranspeptidase / glutathione hydrolase: GL4_3149.
- 3-Aminopropiononitrile => gamma-Glutamyl-beta-aminopropiononitrile. 3-Aminopropiononitrile + L-Glutamate <=> gamma-Glutamyl-beta-aminopropiononitrile + H2O (R03971, EC 2.3.2.2). Catalysed by gamma-glutamyltranspeptidase / glutathione hydrolase: GL4_3149.
- Glycine <=> L-Serine. 5,10-Methylenetetrahydrofolate + Glycine + H2O <=> Tetrahydrofolate + L-Serine (R00945, EC 2.1.2.1). Catalysed by glycine hydroxymethyltransferase: GL4_1969.

The pathway described above: Cyanoamino acid metabolism - Methyloceanibacter caenitepidi
KEGG pathway mcg00460
Class: Metabolism > Metabolism of other amino acids
